ADP-L-glycero-beta-D-manno-heptose biosynthesis in Aliidongia dinghuensis

Class: Nucleotide-sugar biosynthesis. Proteins placed by automatic annotation (unreviewed entries).

Sub-pathway: ADP-L-glycero-beta-D-manno-heptose from D-glycero-beta-D-manno-heptose 7-phosphate
Step 1 of 4: D-glycero-beta-D-manno-heptose-7-phosphate kinase (EC 2.7.1.167); D-glycero-beta-D-manno-heptose 1-phosphate adenylyltransferase (EC 2.7.7.70). Genes: rfaE (GCM10011611_36570, A0A8J2YW45)
  D-glycero-beta-D-manno-heptose 7-phosphate + ATP = D-glycero-beta-D-manno-heptose 1,7-bisphosphate + ADP + H(+) [RHEA:27473]
  D-glycero-beta-D-manno-heptose 1-phosphate + ATP + H(+) = ADP-D-glycero-beta-D-manno-heptose + diphosphate [RHEA:27465]
Step 4 of 4: ADP-glyceromanno-heptose 6-epimerase (EC 5.1.3.20). Genes: hldD (GCM10011611_12050, A0A8J2YR39)
  ADP-D-glycero-beta-D-manno-heptose = ADP-L-glycero-beta-D-manno-heptose [RHEA:17577]
